Citrate cycle (TCA cycle) - Georgenia sp. TF02-10
KEGG pathway gew00020
Organism: Georgenia sp. TF02-10 (Prokaryotes > Bacteria > Actinomycetota > Georgenia)
Genes are placed on KEGG's reference pathway by orthology. The organism may not use every step.
Only part of this genome's gene assignments is listed here.
Class: Metabolism > Carbohydrate metabolism

[Pyruvate oxidation, pyruvate => acetyl-CoA (module M00307, complete in this genome)]
(1) Pyruvate + Thiamin diphosphate => 2-(alpha-Hydroxyethyl)thiamine diphosphate. Pyruvate + Thiamin diphosphate <=> 2-(alpha-Hydroxyethyl)thiamine diphosphate + CO2 (R00014, EC 1.2.4.1). Catalysed by pyruvate dehydrogenase E1 component: aceE (MF406_10900).
(2) 2-(alpha-Hydroxyethyl)thiamine diphosphate + Enzyme N6-(lipoyl)lysine <=> [Dihydrolipoyllysine-residue acetyltransferase] S-acetyldihydrolipoyllysine + Thiamin diphosphate (R03270, EC 1.2.4.1). Catalysed by pyruvate dehydrogenase E1 component: aceE.
(3) [Dihydrolipoyllysine-residue acetyltransferase] S-acetyldihydrolipoyllysine <=> Acetyl-CoA + Enzyme N6-(dihydrolipoyl)lysine. Acetyl-CoA + Enzyme N6-(dihydrolipoyl)lysine <=> CoA + [Dihydrolipoyllysine-residue acetyltransferase] S-acetyldihydrolipoyllysine (R02569, EC 2.3.1.12). Catalysed by pyruvate dehydrogenase E2 component (dihydrolipoyllysine-residue acetyltransferase): sucB (MF406_10540), sucB (MF406_18215).
- Alternative to steps 1-3: Pyruvate => Acetyl-CoA. Pyruvate + CoA + NAD+ <=> Acetyl-CoA + CO2 + NADH + H+ (R00209, EC 1.2.1.104). Catalysed by pyruvate dehydrogenase E1 component: aceE; dihydrolipoyl dehydrogenase: lpdA (MF406_10535), lpdA (MF406_18210); pyruvate dehydrogenase E2 component (dihydrolipoyllysine-residue acetyltransferase): sucB.
(4) Enzyme N6-(dihydrolipoyl)lysine <=> Enzyme N6-(lipoyl)lysine. Enzyme N6-(dihydrolipoyl)lysine + NAD+ <=> Enzyme N6-(lipoyl)lysine + NADH + H+ (R07618, EC 1.8.1.4). Catalysed by dihydrolipoyl dehydrogenase: lpdA.

[Citrate cycle, first carbon oxidation, oxaloacetate => 2-oxoglutarate (module M00010, complete in this genome)]
(1) Oxaloacetate + Acetyl-CoA <=> Citrate. Reaction R00351.
(2) Citrate <=> Isocitrate. Citrate <=> cis-Aconitate + H2O (R01325, EC 4.2.1.3). Catalysed by aconitate hydratase A / 2-methylisocitrate dehydratase: MF406_10165. Then: Isocitrate <=> cis-Aconitate + H2O (R01900, EC 4.2.1.3). Catalysed by aconitate hydratase A / 2-methylisocitrate dehydratase: MF406_10165. Alternatively: Citrate <=> Isocitrate (R01324, EC 4.2.1.3). Catalysed by aconitate hydratase A / 2-methylisocitrate dehydratase: MF406_10165.
(3) Isocitrate => 2-Oxoglutarate. Reaction R01899 then R00268 or R00267 or R00709.

[Further reactions]
- Succinyl-CoA <=> Succinate. ATP + Succinate + CoA <=> ADP + Orthophosphate + Succinyl-CoA (R00405, EC 6.2.1.5). Catalysed by succinyl-CoA synthetase alpha subunit: sucD (MF406_15270); succinyl-CoA synthetase beta subunit: sucC (MF406_15275).
- (S)-Malate <=> Oxaloacetate. (S)-Malate + NAD+ <=> Oxaloacetate + NADH + H+ (R00342, EC 1.1.1.37). Catalysed by malate dehydrogenase: MF406_15180.

[Modules complete in this genome]
- Citrate cycle, first carbon oxidation, oxaloacetate => 2-oxoglutarate (M00010)
- Citrate cycle, second carbon oxidation, 2-oxoglutarate => oxaloacetate (M00011)
- Pyruvate oxidation, pyruvate => acetyl-CoA (M00307)
- Methylcitrate cycle (M00982)
